One subsystem of AGORA2 Clostridioides difficile ERR2221119, a genome-scale metabolic model of Clostridioides difficile ERR2221119, version 2.01: 4 reactions and 5 genes.

reaction | equation | compartment | EC | gene rule | PMID
Adenine Phosphoribosyltransferase | Adenine + 5-Phospho-alpha-D-ribose 1-diphosphate → AMP + Diphosphate | cytosol | 2.4.2.7, 2.4.2.8 | ERR2221119.contigs.RAST.CDS.1053 | -
Guanine Phosphoribosyltransferase | Guanine + 5-Phospho-alpha-D-ribose 1-diphosphate → GMP + Diphosphate | cytosol | 2.4.2.22, 2.4.2.7, 2.4.2.8 | ERR2221119.contigs.RAST.CDS.1299 or ERR2221119.contigs.RAST.CDS.2426 | -
Hypoxanthine Phosphoribosyltransferase (Hypoxanthine) | Hypoxanthine + 5-Phospho-alpha-D-ribose 1-diphosphate → IMP + Diphosphate | cytosol | 2.4.2.8 | ERR2221119.contigs.RAST.CDS.2426 or ERR2221119.contigs.RAST.CDS.1299 | -
uracil phosphoribosyltransferase | 5-Phospho-alpha-D-ribose 1-diphosphate + uracil → Diphosphate + UMP | cytosol | 2.4.2.9 | ERR2221119.contigs.RAST.CDS.2500 and (ERR2221119.contigs.RAST.CDS.1819 or ERR2221119.contigs.RAST.CDS.2500) | -

Subsystem: Nucleotide salvage pathway